Triacylglycerol biosynthesis in Acinetobacter rudis CIP 110305

Class: Glycerolipid metabolism. Proteins placed by automatic annotation (unreviewed entries).

Member: diacylglycerol O-acyltransferase (EC 2.3.1.20). Genes: F945_02707 (S3N9D2)
  an acyl-CoA + a 1,2-diacyl-sn-glycerol = a triacyl-sn-glycerol + CoA [RHEA:10868]
